7,8-dihydroneopterin triphosphate biosynthesis in Mucilaginibacter conchicola

Class: Cofactor biosynthesis. Proteins placed by automatic annotation (unreviewed entries).

Sub-pathway: 7,8-dihydroneopterin triphosphate from GTP
Step 1 of 1: GTP cyclohydrolase I (EC 3.5.4.16). Genes: folE (D0C36_14055, A0A372NTE3)
  GTP + H2O = 7,8-dihydroneopterin 3'-triphosphate + formate + H(+) [RHEA:17473]
